Organism: Chitinophaga silvatica. Proteins placed by automatic annotation (unreviewed entries).

Sub-pathway: FMN from riboflavin (ATP route)
Step 1 of 1: riboflavin kinase (EC 2.7.1.26); FAD synthase (EC 2.7.7.2). Genes: DVR12_21980 (A0A3E1Y4Z0)
  riboflavin + ATP = FMN + ADP + H(+) [RHEA:14357]
  FMN + ATP + H(+) = FAD + diphosphate [RHEA:17237]

Pathway: FMN biosynthesis (cofactor biosynthesis) in Chitinophaga silvatica.
